Pathway: One carbon pool by folate - Roseibium porphyridii
KEGG pathway rpop00670
Organism: Roseibium porphyridii (Prokaryotes > Bacteria > Alphaproteobacteria > Roseibium)
Genes are placed on KEGG's reference pathway by orthology. The organism may not use every step.
Class: Metabolism > Metabolism of cofactors and vitamins

[C1-unit interconversion, prokaryotes (module M00140, complete in this genome)]
1) Tetrahydrofolate <=> 5,10-Methylenetetrahydrofolate. 5,10-Methylenetetrahydrofolate + Glycine + H2O <=> Tetrahydrofolate + L-Serine (R00945, EC 2.1.2.1). Catalysed by glycine hydroxymethyltransferase: K1718_18765, K1718_21355.
2) 5,10-Methylenetetrahydrofolate <=> 5,10-Methenyltetrahydrofolate. 5,10-Methylenetetrahydrofolate + NADP+ <=> 5,10-Methenyltetrahydrofolate + NADPH (R01220, EC 1.5.1.5). Catalysed by methylenetetrahydrofolate dehydrogenase (NADP+) / methenyltetrahydrofolate cyclohydrolase: folD (K1718_17000).
3) 5,10-Methenyltetrahydrofolate <=> 10-Formyltetrahydrofolate. 5,10-Methenyltetrahydrofolate + H2O <=> 10-Formyltetrahydrofolate + H+ (R01655, EC 3.5.4.9). Catalysed by methylenetetrahydrofolate dehydrogenase (NADP+) / methenyltetrahydrofolate cyclohydrolase: folD.
4) 10-Formyltetrahydrofolate <=> Tetrahydrofolate. Tetrahydrofolate + Formate + ATP <=> ADP + Orthophosphate + 10-Formyltetrahydrofolate (R00943, EC 6.3.4.3). Catalysed by formate--tetrahydrofolate ligase: K1718_18420.

[Betaine biosynthesis, choline => betaine (module M00555, complete in this genome)]
1) Choline => Betaine aldehyde. Choline + Acceptor <=> Betaine aldehyde + Reduced acceptor (R01025, EC 1.1.99.1). Catalysed by choline dehydrogenase: betA (K1718_23615).
2) Betaine aldehyde => Betaine. Betaine aldehyde + NAD+ + H2O <=> Betaine + NADH + 2 H+ (R02565, EC 1.2.1.8). Catalysed by betaine-aldehyde dehydrogenase: betB (K1718_23620). Alternatively: Betaine aldehyde + NADP+ + H2O <=> Betaine + NADPH + 2 H+ (R02566, EC 1.2.1.8). Catalysed by betaine-aldehyde dehydrogenase: betB.

[Methionine degradation (module M00035, partly present)]
1) L-Methionine => S-Adenosyl-L-methionine. Orthophosphate + Diphosphate + S-Adenosyl-L-methionine <=> ATP + L-Methionine + H2O (R00177, EC 2.5.1.6). Catalysed by S-adenosylmethionine synthetase: metK (K1718_26970).
2) S-Adenosyl-L-methionine => S-Adenosyl-L-homocysteine. Reaction R04858. No gene is listed for this step.
3) S-Adenosyl-L-homocysteine => L-Homocysteine. S-Adenosyl-L-homocysteine + H2O <=> Adenosine + L-Homocysteine (R00192, EC 3.13.2.1). Catalysed by adenosylhomocysteinase: ahcY (K1718_26445).
4) L-Serine + L-Homocysteine => L-Cystathionine. Reaction R01290. No gene is listed for this step.

[Further reactions]
- N,N-Dimethylglycine => Sarcosine. N,N-Dimethylglycine + Tetrahydrofolate + Electron-transferring flavoprotein <=> Sarcosine + 5,10-Methylenetetrahydrofolate + Reduced electron-transferring flavoprotein (R01565, EC 1.5.8.4). Catalysed by dimethylglycine dehydrogenase: K1718_05600, K1718_06470, K1718_13125, K1718_21220.
- 5-Methyltetrahydrofolate <=> Tetrahydrofolate. 5-Methyltetrahydrofolate + L-Homocysteine <=> Tetrahydrofolate + L-Methionine (R00946, EC 2.1.1.13). Catalysed by 5-methyltetrahydrofolate--homocysteine methyltransferase: metH (K1718_12070), bmt (K1718_16950), K1718_18445.
- Tetrahydrofolate <=> 5,10-Methylenetetrahydrofolate. [Protein]-S8-aminomethyldihydrolipoyllysine + Tetrahydrofolate <=> Dihydrolipoylprotein + 5,10-Methylenetetrahydrofolate + Ammonia (R04125, EC 2.1.2.10). Catalysed by glycine cleavage system T protein (aminomethyltransferase): gcvT (K1718_22680), K1718_10525.
- 5,10-Methylenetetrahydrofolate <=> Dihydrofolate. dUMP + 5,10-Methylenetetrahydrofolate <=> Dihydrofolate + dTMP (R02101, EC 2.1.1.45). Catalysed by thymidylate synthase: K1718_10010.
- Dihydrofolate <=> Tetrahydrofolate. Tetrahydrofolate + NAD+ <=> Dihydrofolate + NADH + H+ (R00936, EC 1.5.1.3). Catalysed by dihydrofolate reductase: K1718_10040.
- Dihydrofolate <=> Tetrahydrofolate. Tetrahydrofolate + NADP+ <=> Dihydrofolate + NADPH + H+ (R00939, EC 1.5.1.3). Catalysed by dihydrofolate reductase: K1718_10040.
- 5,10-Methylenetetrahydrofolate => 5-Methyltetrahydrofolate. 5-Methyltetrahydrofolate + NAD+ <=> 5,10-Methylenetetrahydrofolate + NADH + H+ (R07168, EC 1.5.1.54). Catalysed by methylenetetrahydrofolate reductase (NADH): metF (K1718_12065), K1718_18440.
- 5,10-Methenyltetrahydrofolate => Folinic acid. Folinic acid <=> 5,10-Methenyltetrahydrofolate + H2O (R02300, EC 2.1.2.10). Catalysed by glycine cleavage system T protein (aminomethyltransferase): gcvT, K1718_10525.
- Folinic acid => 5,10-Methenyltetrahydrofolate. ATP + Folinic acid + H+ <=> ADP + Orthophosphate + 5,10-Methenyltetrahydrofolate (R02301, EC 6.3.3.2). Catalysed by 5-formyltetrahydrofolate cyclo-ligase: K1718_05195.
- 5,10-Methenyltetrahydrofolate => Tetrahydrofolate. 5'-Phosphoribosylglycinamide + 5,10-Methenyltetrahydrofolate + H2O <=> 5'-Phosphoribosyl-N-formylglycinamide + Tetrahydrofolate (R04326, EC 2.1.2.2). Catalysed by phosphoribosylglycinamide formyltransferase 1: purN (K1718_17745).
- 10-Formyltetrahydrofolate <=> Tetrahydrofolate. 10-Formyltetrahydrofolate + 5'-Phosphoribosylglycinamide <=> Tetrahydrofolate + 5'-Phosphoribosyl-N-formylglycinamide (R04325, EC 2.1.2.2). Catalysed by phosphoribosylglycinamide formyltransferase 1: purN.
- 10-Formyltetrahydrofolate <=> Tetrahydrofolate. 10-Formyltetrahydrofolate + 1-(5'-Phosphoribosyl)-5-amino-4-imidazolecarboxamide <=> Tetrahydrofolate + 1-(5'-Phosphoribosyl)-5-formamido-4-imidazolecarboxamide (R04560, EC 2.1.2.3). Catalysed by phosphoribosylaminoimidazolecarboxamide formyltransferase / IMP cyclohydrolase: purH (K1718_02815).
- Folate => Tetrahydrofolate. Tetrahydrofolate + 2 NAD+ <=> Folate + 2 NADH + 2 H+ (R00937, EC 1.5.1.3). Catalysed by dihydrofolate reductase: K1718_10040.
- Folate => Tetrahydrofolate. Tetrahydrofolate + 2 NADP+ <=> Folate + 2 NADPH + 2 H+ (R00940, EC 1.5.1.3). Catalysed by dihydrofolate reductase: K1718_10040.
- Folate <=> Dihydrofolate. Dihydrofolate + NAD+ <=> Folate + NADH + H+ (R02235, EC 1.5.1.3). Catalysed by dihydrofolate reductase: K1718_10040.
- Folate <=> Dihydrofolate. Dihydrofolate + NADP+ <=> Folate + NADPH + H+ (R02236, EC 1.5.1.3). Catalysed by dihydrofolate reductase: K1718_10040.

[Other genes on the map]
- gcvPA (K1718_22665): aminomethyl-transferring glycine dehydrogenase subunit GcvPA [K00282; EC 1.4.4.2]
- gcvPB (K1718_22660): aminomethyl-transferring glycine dehydrogenase subunit GcvPB [K00283; EC 1.4.4.2]
- lpdA (K1718_14815): dihydrolipoyl dehydrogenase [K00382; EC 1.8.1.4]
- lpdA (K1718_26610): dihydrolipoyl dehydrogenase [K00382; EC 1.8.1.4]
- gcvH (K1718_22675): glycine cleavage system protein GcvH [K02437]

[Modules complete in this genome]
- C1-unit interconversion, prokaryotes (M00140)
- Betaine biosynthesis, choline => betaine (M00555)
- Glycine cleavage system (M00621)
